TCA cycle V (2-oxoglutarate synthase) in Corynebacterium pseudopelargi
Subsystem of Corynebacterium-Pseudopelargi (paromita98/RECONSTRUCTION-OF-GENOME-SCALE-METABOLIC-MODEL), a genome-scale metabolic model of Corynebacterium pseudopelargi. It holds 26 reactions and 6 genes.

1. (S)-malate:NAD+ oxidoreductase, EC 1.1.1.37
   NAD + L-Malate <=> H+ + NADH + Oxaloacetate  (cytosol)
   Genes: NZ_CP033898_1_551187_552155
   KEGG R00342; MetaNetX MNXR101439

2. acetyl-CoA:oxaloacetate C-acetyltransferase (thioester-hydrolysing), EC 2.3.3.3, 2.3.3.16, 2.3.3.1, 4.1.3.7
   H2O + Acetyl-CoA + Oxaloacetate => H+ + CoA + Citrate  (cytosol)
   KEGG R00351; MetaNetX MNXR96920

3. citrate hydroxymutase, EC 4.2.1.3, 4.2.1.4
   Citrate <=> Isocitrate  (cytosol)
   Genes: NZ_CP033898_1_1172510_1169700
   KEGG R01324; MetaNetX MNXR95384

4. Isocitrate:NADP+ oxidoreductase (decarboxylating), EC 1.1.1.42
   NADP + Isocitrate => CO2 + 2-Oxoglutarate + NADPH  (cytosol)
   Genes: NZ_CP033898_1_1877828_1880023
   KEGG R00267; MetaNetX MNXR100781

5. 2-oxoglutarate synthase, EC 1.2.7.3, 1.2.7.9
   H+ + CO2 + Succinyl-CoA + 2 Reducedferredoxin <=> 2-Oxoglutarate + CoA + 2 Oxidizedferredoxin  (cytosol)

6. Isocitrate:NADP+ oxidoreductase (decarboxylating), EC 1.1.1.42
   NADP + Isocitrate <=> H+ + NADPH + Oxalosuccinate  (cytosol)
   Genes: NZ_CP033898_1_1877828_1880023
   KEGG R01899; MetaNetX MNXR105340

7. oxalosuccinate carboxy-lyase (2-oxoglutarate-forming), EC 1.1.1.42
   H+ + Oxalosuccinate => CO2 + 2-Oxoglutarate  (cytosol)
   Genes: NZ_CP033898_1_1877828_1880023
   KEGG R00268; MetaNetX MNXR105305

8. Isocitrate:NADP+ oxidoreductase, EC 1.1.1.42
   NADP + D-threo-Isocitric acid <=> H+ + NADPH + Oxalosuccinate  (cytosol)
   Genes: NZ_CP033898_1_1877828_1880023

9. Isocitrate:NADP+ oxidoreductase, EC 1.1.1.42
   NADP + D-erythro-Isocitric acid <=> H+ + NADPH + Oxalosuccinate  (cytosol)
   Genes: NZ_CP033898_1_1877828_1880023

10. isocitrate hydro-lyase (cis-aconitate-forming), EC 4.2.1.3, 4.2.1.4
   Isocitrate <=> H2O + cis-Aconitate  (cytosol)
   Genes: NZ_CP033898_1_1172510_1169700
   KEGG R01900; MetaNetX MNXR95387

11. citrate hydro-lyase (cis-aconitate-forming), EC 4.2.1.3, 4.2.1.4
   Citrate <=> H2O + cis-Aconitate  (cytosol)
   Genes: NZ_CP033898_1_1172510_1169700
   KEGG R01325; MetaNetX MNXR95386

12. isocitrate hydro-lyase (cis-aconitate-forming), EC 4.2.1.3, 4.2.1.4
   D-threo-Isocitric acid <=> H2O + cis-Aconitate  (cytosol)
   Genes: NZ_CP033898_1_1172510_1169700

13. isocitrate hydro-lyase (cis-aconitate-forming), EC 4.2.1.3, 4.2.1.4
   D-erythro-Isocitric acid <=> H2O + cis-Aconitate  (cytosol)
   Genes: NZ_CP033898_1_1172510_1169700

14. citrate hydroxymutase, EC 4.2.1.3, 4.2.1.4
   Citrate <=> D-threo-Isocitric acid  (cytosol)
   Genes: NZ_CP033898_1_1172510_1169700

15. Isocitrate:NADP+ oxidoreductase (decarboxylating), EC 1.1.1.42
   NADP + D-threo-Isocitric acid => CO2 + 2-Oxoglutarate + NADPH  (cytosol)
   Genes: NZ_CP033898_1_1877828_1880023

16. citrate hydroxymutase, EC 4.2.1.3, 4.2.1.4
   Citrate <=> D-erythro-Isocitric acid  (cytosol)
   Genes: NZ_CP033898_1_1172510_1169700

17. Isocitrate:NADP+ oxidoreductase (decarboxylating), EC 1.1.1.42
   NADP + D-erythro-Isocitric acid => CO2 + 2-Oxoglutarate + NADPH  (cytosol)
   Genes: NZ_CP033898_1_1877828_1880023

18. (S)-malate hydro-lyase (fumarate-forming), EC 4.2.1.2
   L-Malate <=> H2O + Fumarate  (cytosol)
   Genes: NZ_CP033898_1_1201986_1203389 or NZ_CP033898_1_1567044_1568423
   KEGG R01082; MetaNetX MNXR99705

19. fumarate reductase, EC 1.3.5.1
   Fumarate + Menaquinol 8 => Succinate + Menaquinone 8  (cytosol)

20. Succinate:CoA ligase (ADP-forming), EC 6.2.1.5
   ATP + CoA + Succinate <=> Phosphate + ADP + Succinyl-CoA  (cytosol)
   KEGG R00405; MetaNetX MNXR104635

21. fumarate reductase complex (i.e. FRD, involved in anaerobic respiration, repressed in aerobic respiration), EC 1.3.5.1
   Succinate + Ubiquinone-8 => Fumarate + Ubiquinol-8  (cytosol)
   Genes: NZ_CP033898_1_2139553_2138837

22. fumarate reductase, EC 1.3.5.1
   Fumarate + 2-Demethylmenaquinol 8 => Succinate + 2-Demethylmenaquinone 8  (cytosol)

23. Succinic dehydrogenase, EC 1.3.5.1
   Succinate + Ubiquinone-6 => Fumarate + Ubiquinol-6  (cytosol)
   Genes: NZ_CP033898_1_2139553_2138837

24. succinate dehydrogenase (menaquinol 7:0 proton), EC 1.3.5.1
   Fumarate [cytosol] + mql7 [extracellular space] <=> Succinate [cytosol] + Menaquinone 7 [extracellular space]

25. succinate dehydrogenase (methylmenaquinol 7: 0proton), EC 1.3.5.1
   Fumarate [cytosol] + methymenaquinol 7 [extracellular space] => Succinate [cytosol] + methylmenaquinone 7 [extracellular space]

26. Itaconate:CoA ligase (ADP-forming), EC 6.2.1.5
   H+ + ATP + CoA + Itaconate <=> Phosphate + ADP + Itaconyl-CoA  (cytosol)
   KEGG R02404; MetaNetX MNXR100884

Genes: NZ_CP033898_1_1877828_1880023, NZ_CP033898_1_551187_552155, NZ_CP033898_1_1201986_1203389, NZ_CP033898_1_1567044_1568423, NZ_CP033898_1_1172510_1169700, NZ_CP033898_1_2139553_2138837